IMP biosynthesis via salvage pathway in Tessaracoccus bendigoensis DSM 12906

Class: Purine metabolism. Proteins placed by automatic annotation (unreviewed entries).

Sub-pathway: IMP from hypoxanthine
Step 1 of 1: hypoxanthine phosphoribosyltransferase (EC 2.4.2.8). Genes: SAMN02745244_01873 (A0A1M6H4F0)
  IMP + diphosphate = hypoxanthine + 5-phospho-alpha-D-ribose 1-diphosphate [RHEA:17973]
  GMP + diphosphate = guanine + 5-phospho-alpha-D-ribose 1-diphosphate [RHEA:25424]
